# Coenzyme metabolism > tetrapyrrol biosynthesis > 5-aminolevulinic acid formation > glutamate-1-semialdehyde-2,1-aminomutase

Organism: Eragrostis curvula
Source: MapMan bin assignment (PLAZA 5.0)

Genes assigned to this bin (2):
- EJB05_36085
- EJB05_52909

Identifier: 7.12.1.4
Parent bin: Coenzyme metabolism > tetrapyrrol biosynthesis > 5-aminolevulinic acid formation
